Organism: Lactonifactor longoviformis DSM 17459. Proteins placed by automatic annotation (unreviewed entries).

Sub-pathway: D-glyceraldehyde 3-phosphate and acetaldehyde from 2-deoxy-alpha-D-ribose 1-phosphate
Step 2 of 2: deoxyribose-phosphate aldolase (EC 4.1.2.4). Genes: deoC (SAMN02745158_00892, A0A1M4UFE1)
  2-deoxy-D-ribose 5-phosphate = D-glyceraldehyde 3-phosphate + acetaldehyde [RHEA:12821]

Pathway: 2-deoxy-D-ribose 1-phosphate degradation (carbohydrate degradation) in Lactonifactor longoviformis DSM 17459.
